A KEGG organism pathway
Organism: Flavobacterium capsici (Prokaryotes > Bacteria > Bacteroidota > Flavobacterium)
Projected from a reference pathway through KEGG orthologs, so not all of it need apply to this organism.
Only part of this genome's gene assignments is listed here.

[Reactions]
* 3-Oxo-OPC8-CoA => OPC6-CoA. OPC6-CoA + Acetyl-CoA <=> CoA + 3-Oxo-OPC8-CoA (R07891, EC 2.3.1.16). Catalysed by acetyl-CoA acyltransferase: RN605_01625.
* 3-Oxo-OPC6-CoA => OPC4-CoA. OPC4-CoA + Acetyl-CoA <=> CoA + 3-Oxo-OPC6-CoA (R07895, EC 2.3.1.16). Catalysed by acetyl-CoA acyltransferase: RN605_01625.
* 3-Oxo-OPC4-CoA => (+)-7-Isojasmonic acid CoA. (+)-7-Isojasmonic acid CoA + Acetyl-CoA <=> CoA + 3-Oxo-OPC4-CoA (R07899, EC 2.3.1.16). Catalysed by acetyl-CoA acyltransferase: RN605_01625.

This pathway is alpha-Linolenic acid metabolism - Flavobacterium capsici.
KEGG pathway fcj00592
Class: Metabolism > Lipid metabolism
